MapMan bin: Protein biosynthesis > organelle machinery > plastidial ribosome > small ribosomal subunit proteome > component psRPS6
Species: Zostera marina
Database: MapMan bin assignment (PLAZA 5.0)
Identifier: 17.7.2.2.6
Parent bin: Protein biosynthesis > organelle machinery > plastidial ribosome > small ribosomal subunit proteome

Genes assigned to this bin (1):
- Zosma06g12710
